UDP-alpha-D-glucuronate biosynthesis in Fastidiosipila sanguinis

Class: Nucleotide-sugar biosynthesis. Proteins placed by automatic annotation (unreviewed entries).

Sub-pathway: UDP-alpha-D-glucuronate from UDP-alpha-D-glucose
Step 1 of 1: UDP-glucose 6-dehydrogenase (EC 1.1.1.22). Genes: C5Q98_00770 (A0A2S0KLF0)
  UDP-alpha-D-glucose + 2 NAD(+) + H2O = UDP-alpha-D-glucuronate + 2 NADH + 3 H(+) [RHEA:23596]
